Isopentenyl diphosphate biosynthesis via DXP pathway in Kribbella sandramycini

Class: Isoprenoid biosynthesis. Proteins placed by automatic annotation (unreviewed entries).

Sub-pathway: isopentenyl diphosphate from 1-deoxy-D-xylulose 5-phosphate
Step 1 of 6: 1-deoxy-D-xylulose-5-phosphate reductoisomerase (EC 1.1.1.267). Genes: dxr (HPO96_00480, A0A7Y4KVE1)
  2-C-methyl-D-erythritol 4-phosphate + NADP(+) = 1-deoxy-D-xylulose 5-phosphate + NADPH + H(+) [RHEA:13717]
Step 2 of 6: 2-C-methyl-D-erythritol 4-phosphate cytidylyltransferase (EC 2.7.7.60). Genes: ispD (HPO96_21675, A0A7Y4P281)
  2-C-methyl-D-erythritol 4-phosphate + CTP + H(+) = 4-CDP-2-C-methyl-D-erythritol + diphosphate [RHEA:13429]
Step 3 of 6: 4-(cytidine 5'-diphospho)-2-C-methyl-D-erythritol kinase (EC 2.7.1.148). Genes: ispE (HPO96_28915, A0A7Y4L6E6)
  4-CDP-2-C-methyl-D-erythritol + ATP = 4-CDP-2-C-methyl-D-erythritol 2-phosphate + ADP + H(+) [RHEA:18437]
Step 4 of 6: 2-C-methyl-D-erythritol 2,4-cyclodiphosphate synthase (EC 4.6.1.12). Genes: ispF (HPO96_21670, A0A7Y4P284)
  4-CDP-2-C-methyl-D-erythritol 2-phosphate = 2-C-methyl-D-erythritol 2,4-cyclic diphosphate + CMP [RHEA:23864]
Step 5 of 6: (E)-4-hydroxy-3-methylbut-2-enyl-diphosphate synthase (flavodoxin) (EC 1.17.7.3). Genes: ispG (HPO96_00470, A0A7Y4KUD7)
  (2E)-4-hydroxy-3-methylbut-2-enyl diphosphate + oxidized [flavodoxin] + H2O + 2 H(+) = 2-C-methyl-D-erythritol 2,4-cyclic diphosphate + reduced [flavodoxin] [RHEA:43604]
Step 6 of 6: 4-hydroxy-3-methylbut-2-enyl diphosphate reductase (EC 1.17.7.4). Genes: ispH (HPO96_06080, A0A7Y4KXH2)
  isopentenyl diphosphate + 2 oxidized [2Fe-2S]-[ferredoxin] + H2O = (2E)-4-hydroxy-3-methylbut-2-enyl diphosphate + 2 reduced [2Fe-2S]-[ferredoxin] + 2 H(+) [RHEA:24488]
  dimethylallyl diphosphate + 2 oxidized [2Fe-2S]-[ferredoxin] + H2O = (2E)-4-hydroxy-3-methylbut-2-enyl diphosphate + 2 reduced [2Fe-2S]-[ferredoxin] + 2 H(+) [RHEA:24825]
Step 6 of 6: 4-hydroxy-3-methylbut-2-enyl diphosphate reductase (EC 1.17.7.4). Genes: ispH (HPO96_28000, A0A7Y4L6A6)
  dimethylallyl diphosphate + 2 oxidized [2Fe-2S]-[ferredoxin] + H2O = (2E)-4-hydroxy-3-methylbut-2-enyl diphosphate + 2 reduced [2Fe-2S]-[ferredoxin] + 2 H(+) [RHEA:24825]
  isopentenyl diphosphate + 2 oxidized [2Fe-2S]-[ferredoxin] + H2O = (2E)-4-hydroxy-3-methylbut-2-enyl diphosphate + 2 reduced [2Fe-2S]-[ferredoxin] + 2 H(+) [RHEA:24488]
